Dimethylallyl diphosphate biosynthesis in Papilio xuthus

Class: Isoprenoid biosynthesis. Proteins placed by automatic annotation (unreviewed entries).

Sub-pathway: dimethylallyl diphosphate from isopentenyl diphosphate
Step 1 of 1: isopentenyl-diphosphate Delta-isomerase (EC 5.3.3.2). Genes: I4DJR9, RR46_13458 (A0A194PG15)
  isopentenyl diphosphate = dimethylallyl diphosphate [RHEA:23284]
